Fatty acid biosynthesis in Marinithermofilum abyssi

Class: Lipid metabolism. Proteins placed by automatic annotation (unreviewed entries).

Member: beta-ketoacyl-[acyl-carrier-protein] synthase III (EC 2.3.1.180); branched-chain beta-ketoacyl-[acyl-carrier-protein] synthase (EC 2.3.1.300). Genes: fabH (GCM10011571_17870, A0A8J2YE18)
  malonyl-[ACP] + acetyl-CoA + H(+) = 3-oxobutanoyl-[ACP] + CO2 + CoA [RHEA:12080]
  2-methylpropanoyl-CoA + malonyl-[ACP] + H(+) = 4-methyl-3-oxopentanoyl-[ACP] + CO2 + CoA [RHEA:42268]
  3-methylbutanoyl-CoA + malonyl-[ACP] + H(+) = 5-methyl-3-oxohexanoyl-[ACP] + CO2 + CoA [RHEA:42272]
  (2S)-2-methylbutanoyl-CoA + malonyl-[ACP] + H(+) = (4S)-4-methyl-3-oxohexanoyl-[ACP] + CO2 + CoA [RHEA:42276]
Member: 3-oxoacyl-[acyl-carrier-protein] reductase (EC 1.1.1.100). Genes: fabG (GCM10011571_17850, A0A8J2YAM8)
  a (3R)-hydroxyacyl-[ACP] + NADP(+) = a 3-oxoacyl-[ACP] + NADPH + H(+) [RHEA:17397]
Member: beta-ketoacyl-[acyl-carrier-protein] synthase I (EC 2.3.1.41); beta-ketoacyl-[acyl-carrier-protein] synthase II (EC 2.3.1.179). Genes: fabF (GCM10011571_17830, A0A8J2YCJ6)
  a fatty acyl-[ACP] + malonyl-[ACP] + H(+) = a 3-oxoacyl-[ACP] + holo-[ACP] + CO2 [RHEA:22836]
  (9Z)-hexadecenoyl-[ACP] + malonyl-[ACP] + H(+) = 3-oxo-(11Z)-octadecenoyl-[ACP] + holo-[ACP] + CO2 [RHEA:55040]
Other members. Genes: accB (GCM10011571_09550, A0A8J2VDG4), acpA (GCM10011571_17840, A0A8J2VF46)
